# Pyruvate metabolism - Microbacterium limosum
KEGG pathway mliy00620
Organism: Microbacterium limosum (Prokaryotes > Bacteria > Actinomycetota > Microbacterium)
Derived from the reference map by orthology, which does not show that the pathway is active here.
Class: Metabolism > Carbohydrate metabolism

Pyruvate oxidation, pyruvate => acetyl-CoA (module M00307, complete in this genome):
1. Pyruvate + Thiamin diphosphate => 2-(alpha-Hydroxyethyl)thiamine diphosphate. Pyruvate + Thiamin diphosphate <=> 2-(alpha-Hydroxyethyl)thiamine diphosphate + CO2 (R00014, EC 1.2.4.1). Catalysed by pyruvate dehydrogenase E1 component: aceE (RYJ27_05885).
2. 2-(alpha-Hydroxyethyl)thiamine diphosphate + Enzyme N6-(lipoyl)lysine <=> [Dihydrolipoyllysine-residue acetyltransferase] S-acetyldihydrolipoyllysine + Thiamin diphosphate (R03270, EC 1.2.4.1). Catalysed by pyruvate dehydrogenase E1 component: aceE.
3. [Dihydrolipoyllysine-residue acetyltransferase] S-acetyldihydrolipoyllysine <=> Acetyl-CoA + Enzyme N6-(dihydrolipoyl)lysine. Acetyl-CoA + Enzyme N6-(dihydrolipoyl)lysine <=> CoA + [Dihydrolipoyllysine-residue acetyltransferase] S-acetyldihydrolipoyllysine (R02569, EC 2.3.1.12). Catalysed by pyruvate dehydrogenase E2 component (dihydrolipoyllysine-residue acetyltransferase): sucB (RYJ27_06090).
Alternative to steps 1-3: Pyruvate => Acetyl-CoA. Pyruvate + CoA + NAD+ <=> Acetyl-CoA + CO2 + NADH + H+ (R00209, EC 1.2.1.104). Catalysed by pyruvate dehydrogenase E1 component: aceE; dihydrolipoyl dehydrogenase: lpdA (RYJ27_04330), lpdA (RYJ27_06095); pyruvate dehydrogenase E2 component (dihydrolipoyllysine-residue acetyltransferase): sucB.
4. Enzyme N6-(dihydrolipoyl)lysine <=> Enzyme N6-(lipoyl)lysine. Enzyme N6-(dihydrolipoyl)lysine + NAD+ <=> Enzyme N6-(lipoyl)lysine + NADH + H+ (R07618, EC 1.8.1.4). Catalysed by dihydrolipoyl dehydrogenase: lpdA.

Phosphate acetyltransferase-acetate kinase pathway, acetyl-CoA => acetate (module M00579, complete in this genome):
1. Acetyl-CoA <=> Acetyl phosphate. Acetyl-CoA + Orthophosphate <=> CoA + Acetyl phosphate (R00230, EC 2.3.1.8). Catalysed by phosphate acetyltransferase: pta (RYJ27_03155).
2. Acetyl phosphate <=> Acetate. ATP + Acetate <=> ADP + Acetyl phosphate (R00315, EC 2.7.2.1). Catalysed by acetate kinase: RYJ27_03165.

CAM (Crassulacean acid metabolism), dark (module M00168, complete in this genome):
1. Phosphoenolpyruvate + CO2 => Oxaloacetate. Orthophosphate + Oxaloacetate <=> H2O + Phosphoenolpyruvate + CO2 (R00345, EC 4.1.1.31). Catalysed by phosphoenolpyruvate carboxylase: RYJ27_09550.
2. Oxaloacetate <=> (S)-Malate. (S)-Malate + NAD+ <=> Oxaloacetate + NADH + H+ (R00342, EC 1.1.1.37). Catalysed by malate dehydrogenase: RYJ27_00795.

Further reactions:
Pyruvate <=> Phosphoenolpyruvate. ATP + Pyruvate + H2O <=> AMP + Phosphoenolpyruvate + Orthophosphate (R00199, EC 2.7.9.2). Catalysed by pyruvate, water dikinase: RYJ27_00255.
Phosphoenolpyruvate => Pyruvate. ATP + Pyruvate <=> ADP + Phosphoenolpyruvate (R00200, EC 2.7.1.40). Catalysed by pyruvate kinase: pyk (RYJ27_04855), pyk (RYJ27_06635).
Acetate <=> Acetyl adenylate. ATP + Acetate <=> Diphosphate + Acetyl adenylate (R00316, EC 6.2.1.1). Catalysed by acetyl-CoA synthetase: acs (RYJ27_03270), acs (RYJ27_06520).
Acetyl adenylate <=> Acetyl-CoA. Acetyl adenylate + CoA <=> AMP + Acetyl-CoA (R00236, EC 6.2.1.1). Catalysed by acetyl-CoA synthetase: acs.
Acetyl-CoA => (S)-Malate. (S)-Malate + CoA <=> Acetyl-CoA + H2O + Glyoxylate (R00472, EC 2.3.3.9). Catalysed by malate synthase: RYJ27_01720.
Pyruvate => Oxaloacetate. ATP + Pyruvate + HCO3- <=> ADP + Orthophosphate + Oxaloacetate (R00344, EC 6.4.1.1). Catalysed by pyruvate carboxylase: RYJ27_04360.
Acetyl-CoA => Malonyl-CoA. ATP + Acetyl-CoA + HCO3- <=> ADP + Orthophosphate + Malonyl-CoA (R00742, EC 6.4.1.2). Catalysed by acetyl-CoA/propionyl-CoA/long-chain acyl-CoA carboxylase, biotin carboxylase, biotin carboxyl carrier protein: RYJ27_08990.
Acetyl-CoA <=> Acetate. Acetyl-CoA + Propanoate <=> Acetate + Propanoyl-CoA (R00928, EC 2.8.3.1). Catalysed by propionate CoA-transferase: RYJ27_02195.
Acetyl-CoA => alpha-Isopropylmalate. alpha-Isopropylmalate + CoA <=> Acetyl-CoA + 3-Methyl-2-oxobutanoic acid + H2O (R01213, EC 2.3.3.13). Catalysed by 2-isopropylmalate synthase: leuA (RYJ27_05770).
Phosphoenolpyruvate => Pyruvate. Nucleoside triphosphate + Pyruvate <=> NDP + Phosphoenolpyruvate (R02320, EC 2.7.1.40). Catalysed by pyruvate kinase: pyk.
Oxaloacetate <=> Phosphoenolpyruvate. GTP + Oxaloacetate <=> GDP + Phosphoenolpyruvate + CO2 (R00431, EC 4.1.1.32). Catalysed by phosphoenolpyruvate carboxykinase (GTP): RYJ27_09310.
Oxaloacetate <=> Phosphoenolpyruvate. ITP + Oxaloacetate <=> IDP + Phosphoenolpyruvate + CO2 (R00726, EC 4.1.1.32). Catalysed by phosphoenolpyruvate carboxykinase (GTP): RYJ27_09310.
(S)-Malate <=> Fumarate. (S)-Malate <=> Fumarate + H2O (R01082, EC 4.2.1.2). Catalysed by fumarate hydratase, class II: RYJ27_09435.
(S)-Malate <=> Oxaloacetate. (S)-Malate + FAD <=> Oxaloacetate + FADH2 (R01257, EC 1.1.5.4). Catalysed by malate dehydrogenase (quinone): RYJ27_03215.
(S)-Lactate => Pyruvate. (S)-Lactate + 2 Ferricytochrome c <=> Pyruvate + 2 Ferrocytochrome c + 2 H+ (R00196, EC 1.1.2.3). Catalysed by L-lactate dehydrogenase (cytochrome): RYJ27_03235.
(S)-Lactate <=> Pyruvate. (S)-Lactate + NAD+ <=> Pyruvate + NADH + H+ (R00703, EC 1.1.1.27). Catalysed by L-lactate dehydrogenase: RYJ27_01215.
Acetaldehyde <=> Acetyl-CoA. Acetaldehyde + CoA + NAD+ <=> Acetyl-CoA + NADH + H+ (R00228, EC 1.2.1.10). Catalysed by acetaldehyde dehydrogenase: RYJ27_00280.
Acetaldehyde <=> Acetate. Acetaldehyde + NAD+ + H2O <=> Acetate + NADH + H+ (R00710, EC 1.2.1.3). Catalysed by aldehyde dehydrogenase (NAD+): RYJ27_00505.
Acetaldehyde <=> Acetate. Acetaldehyde + NADP+ + H2O <=> Acetate + NADPH + H+ (R00711, EC 1.2.1.-). Catalysed by aldehyde dehydrogenase: RYJ27_13400.
Methylglyoxal => Pyruvate. Methylglyoxal + NAD+ + H2O <=> Pyruvate + NADH + H+ (R00203, EC 1.2.1.22). Catalysed by lactaldehyde dehydrogenase / glycolaldehyde dehydrogenase: RYJ27_07730.
(S)-Lactaldehyde => (S)-Lactate. (S)-Lactaldehyde + NAD+ + H2O <=> (S)-Lactate + NADH + H+ (R01446, EC 1.2.1.22). Catalysed by lactaldehyde dehydrogenase / glycolaldehyde dehydrogenase: RYJ27_07730.

Other genes on the map:
aceB (RYJ27_02830): malate synthase

Modules complete in this genome:
Phosphate acetyltransferase-acetate kinase pathway, acetyl-CoA => acetate (M00579)
CAM (Crassulacean acid metabolism), dark (M00168)
Pyruvate oxidation, pyruvate => acetyl-CoA (M00307)
